Heparan sulfate biosynthesis in Pandion haliaetus

Class: Glycan metabolism. Proteins placed by automatic annotation (unreviewed entries).

Member: [heparan sulfate]-glucosamine N-sulfotransferase (EC 2.8.2.8). Genes: Ndst1 (PANHAL_R00089, A0A7L2WR52)
  alpha-D-glucosaminyl-[heparan sulfate](n) + 3'-phosphoadenylyl sulfate = N-sulfo-alpha-D-glucosaminyl-[heparan sulfate](n) + adenosine 3',5'-bisphosphate + 2 H(+) [RHEA:21980]
Member: protein xylosyltransferase (EC 2.4.2.26). Genes: Xylt1 (PANHAL_R06047, A0A7L2WCT1), Xylt2 (PANHAL_R07953, A0A7L2WCU5)
  L-seryl-[protein] + UDP-alpha-D-xylose = 3-O-(beta-D-xylosyl)-L-seryl-[protein] + UDP + H(+) [RHEA:50192]
Other members. Genes: Ndst2 (PANHAL_R10660, A0A7L2WN11), Ndst4 (PANHAL_R00340, A0A7L2X0F5)
